A KEGG organism pathway
Organism: Melitaea cinxia (Glanville fritillary) (Eukaryotes > Animals > Insects > Lepidoptera)
The steps and any description are KEGG's general ones. This genome's genes are matched to them by orthology.

Genes:
123653822: beta-galactosidase [K12309; EC 3.2.1.23]
Hexo1 (123655906): chitooligosaccharidolytic beta-N-acetylglucosaminidase [K12373; EC 3.2.1.52]
Hexo2 (123659517): chitooligosaccharidolytic beta-N-acetylglucosaminidase [K12373; EC 3.2.1.52]
123661357: beta-hexosaminidase subunit beta-like [K12373; EC 3.2.1.52]
123661794: beta-hexosaminidase subunit alpha-like [K12373; EC 3.2.1.52]
123657409: hexosaminidase D-like [K14459; EC 3.2.1.52]
123664983: hexosaminidase D-like [K14459; EC 3.2.1.52]
FDL (123661588): probable beta-hexosaminidase fdl [K20730; EC 3.2.1.52]
123661822: chitooligosaccharidolytic beta-N-acetylglucosaminidase-like [K20730; EC 3.2.1.52]
123667399: chitooligosaccharidolytic beta-N-acetylglucosaminidase-like [K20730; EC 3.2.1.52]
123667401: LOW QUALITY PROTEIN: chitooligosaccharidolytic beta-N-acetylglucosaminidase-like [K20730; EC 3.2.1.52]
alpha-Man-IIb (123668393): alpha-mannosidase 2 [K01191; EC 3.2.1.24]
123668466: alpha-mannosidase 2-like [K01191; EC 3.2.1.24]
123665851: lysosomal alpha-mannosidase-like [K12311; EC 3.2.1.24]
123665852: lysosomal alpha-mannosidase-like [K12311; EC 3.2.1.24]
123668077: lysosomal alpha-mannosidase-like [K12311; EC 3.2.1.24]
beta-Man (123662467): beta-mannosidase [K01192; EC 3.2.1.25]
Fuca (123653624): tissue alpha-L-fucosidase [K01206; EC 3.2.1.51]
123669941: N(4)-(Beta-N-acetylglucosaminyl)-L-asparaginase [K01444; EC 3.5.1.26]
123663685: lysosomal acid glucosylceramidase-like [K01201; EC 3.2.1.45]
123655693: non-lysosomal glucosylceramidase [K17108; EC 3.2.1.45]

Name of this pathway: Other glycan degradation - Melitaea cinxia (Glanville fritillary)
KEGG pathway mcix00511
Class: Metabolism > Glycan biosynthesis and metabolism
